EMBL GEMs Bacillus campisalis SA2 6: Threonine and Lysine Metabolism
Organism: Bacillus campisalis SA2 6
14 reactions and 25 genes.
The model file names no subsystems; reactions are grouped by the subsystem or pathway that their identifiers have in BiGG, VMH, KEGG or MetaCyc, so a group may be only a fragment of its pathway.

reaction | equation | compartment | EC | gene rule | PMID
ASPK: Aspartate kinase | L-Aspartate + ATP ⇌ 4-Phospho-L-aspartate + ADP | cytosol | 2.7.2.4 | WP_046522122.1 or WP_046523544.1 or WP_046524519.1 | -
ASAD: Aspartate-semialdehyde dehydrogenase | L-Aspartate 4-semialdehyde + NADP+ + Phosphate ⇌ 4-Phospho-L-aspartate + H+ + NADPH | cytosol | 1.2.1.11 | WP_046522123.1 | -
ATHRDHr: L-allo-threonine dehydrogenase | L-Allo-threonine + NADP+ ⇌ L-2-Amino-3-oxobutanoate + H+ + NADPH | cytosol | 1.1.1.381 | WP_046524455.1 or WP_046526424.1 | -
HSDy: Homoserine dehydrogenase (NADPH) | L-Homoserine + NADP+ ⇌ L-Aspartate 4-semialdehyde + H+ + NADPH | cytosol | 1.1.1.3 | WP_046522374.1 or WP_046525326.1 | -
DHDPS: Dihydrodipicolinate synthase | L-Aspartate 4-semialdehyde + Pyruvate → 2,3-Dihydrodipicolinate + H+ + 2 H2O | cytosol | - | WP_046522121.1 or WP_046522439.1 | -
DHDPRy: Dihydrodipicolinate reductase (NADPH) | 2,3-Dihydrodipicolinate + H+ + NADPH → NADP+ + 2,3,4,5-Tetrahydrodipicolinate | cytosol | 1.3.1.26 | WP_046524174.1 | -
THDPS: Tetrahydrodipicolinate succinylase | H2O + Succinyl-CoA + 2,3,4,5-Tetrahydrodipicolinate → CoA + N-Succinyl-2-L-amino-6-oxoheptanedioate | cytosol | 2.3.1.117 | WP_046522472.1 or WP_046523029.1 | -
SDPTA: Succinyldiaminopimelate transaminase | 2-Oxoglutarate + N-Succinyl-LL-2,6-diaminoheptanedioate ⇌ L-Glutamate + N-Succinyl-2-L-amino-6-oxoheptanedioate | cytosol | 2.6.1.17 | WP_084820247.1 | -
HSK: Homoserine kinase | ATP + L-Homoserine → ADP + H+ + O-Phospho-L-homoserine | cytosol | 2.7.1.39 | WP_046522372.1 | -
THRS: Threonine synthase | H2O + O-Phospho-L-homoserine → Phosphate + L-Threonine | cytosol | 4.2.3.1 | WP_046521841.1 or WP_046522373.1 or WP_046524653.1 | -
SDPDS: Succinyl-diaminopimelate desuccinylase | H2O + N-Succinyl-LL-2,6-diaminoheptanedioate → LL-2,6-Diaminoheptanedioate + Succinate | cytosol | 3.5.1.18 | WP_046521861.1 or WP_046523512.1 or WP_046524250.1 | -
DAPE: Diaminopimelate epimerase | LL-2,6-Diaminoheptanedioate ⇌ Meso-2,6-Diaminoheptanedioate | cytosol | 5.1.1.7 | WP_046524617.1 | -
DAPDC: Diaminopimelate decarboxylase | Meso-2,6-Diaminoheptanedioate + H+ → CO2 + L-Lysine | cytosol | 4.1.1.20 | WP_046525242.1 or WP_046525761.1 | -
LYSDC: Lysine decarboxylase | H+ + L-Lysine → 1,5-Diaminopentane + CO2 | cytosol | 4.1.1.18 | WP_046525199.1 | -

Genes: WP_046522123.1, WP_046522122.1, WP_046523544.1, WP_046524519.1, WP_046524455.1, WP_046526424.1, WP_046525242.1, WP_046525761.1, WP_046524617.1, WP_046524174.1, WP_046522121.1, WP_046522439.1, WP_046522374.1, WP_046525326.1, WP_046522372.1, WP_046525199.1, WP_046521861.1, WP_046523512.1, WP_046524250.1, WP_084820247.1, WP_046522472.1, WP_046523029.1, WP_046521841.1, WP_046522373.1, WP_046524653.1